One subsystem of EMBL GEMs Cellulomonas gilvus ATCC 13127, a genome-scale metabolic model of Cellulomonas gilvus ATCC 13127: 84 reactions and 58 genes.
The model file names no subsystems; reactions are grouped by the subsystem or pathway that their identifiers have in BiGG, VMH, KEGG or MetaCyc, so a group may be only a fragment of its pathway.

1. Adenosine deaminase, EC 3.5.4.4
   Adenosine + H+ + H2O → Inosine + Ammonium  (cytosol)
   Genes: WP_013882821.1 or WP_013884529.1

2. Purine-nucleoside phosphorylase (Inosine), EC 2.4.2.15
   Inosine + Phosphate ⇌ Hypoxanthine + Alpha-D-Ribose 1-phosphate  (cytosol)
   Genes: WP_013884526.1

3. Hypoxanthine dehydrogenase, EC 1.17.1.4
   H2O + Hypoxanthine + NAD+ → H+ + NADH + Xanthine  (cytosol)

4. Purine-nucleoside phosphorylase (Xanthosine), EC 2.4.2.1
   Phosphate + Xanthosine ⇌ Alpha-D-Ribose 1-phosphate + Xanthine  (cytosol)
   Genes: WP_013884526.1

5. Purine-nucleoside phosphorylase (Adenosine), EC 2.4.2.1
   Adenosine + Phosphate ⇌ Adenine + Alpha-D-Ribose 1-phosphate  (cytosol)
   Genes: WP_013884526.1

6. Adenine phosphoribosyltransferase, EC 2.4.2.8
   Adenine + 5-Phospho-alpha-D-ribose 1-diphosphate → AMP + Diphosphate  (cytosol)
   Genes: WP_013883616.1

7. Purine-nucleoside phosphorylase (Deoxyadenosine), EC 2.4.2.1
   Deoxyadenosine + Phosphate ⇌ 2-Deoxy-D-ribose 1-phosphate + Adenine  (cytosol)
   Genes: WP_013884526.1

8. Purine-nucleoside phosphorylase (Deoxyguanosine), EC 2.4.2.4
   Deoxyguanosine + Phosphate ⇌ 2-Deoxy-D-ribose 1-phosphate + Guanine  (cytosol)
   Genes: WP_013884526.1

9. Purine-nucleoside phosphorylase (Deoxyinosine), EC 2.4.2.4
   Deoxyinosine + Phosphate ⇌ 2-Deoxy-D-ribose 1-phosphate + Hypoxanthine  (cytosol)
   Genes: WP_013884526.1

10. Thymidine phosphorylase, EC 2.4.2.4
   Phosphate + Thymidine ⇌ 2-Deoxy-D-ribose 1-phosphate + Thymine  (cytosol)
   Genes: WP_013884531.1

11. Hypoxanthine phosphoribosyltransferase (Hypoxanthine), EC 2.4.2.8
   Hypoxanthine + 5-Phospho-alpha-D-ribose 1-diphosphate → IMP + Diphosphate  (cytosol)
   Genes: WP_013882401.1 or WP_041574657.1

12. Guanine phosphoribosyltransferase, EC 2.4.2.8
   Guanine + 5-Phospho-alpha-D-ribose 1-diphosphate → GMP + Diphosphate  (cytosol)
   Genes: WP_013882401.1 or WP_013883616.1 or WP_041574657.1

13. Guanylate kinase (GMP:ATP), EC 2.7.4.8
   ATP + GMP ⇌ ADP + GDP  (cytosol)
   Genes: WP_013883803.1

14. Purine-nucleoside phosphorylase (Guanosine), EC 2.4.2.15
   Guanosine + Phosphate ⇌ Guanine + Alpha-D-Ribose 1-phosphate  (cytosol)
   Genes: WP_013884526.1

15. Xanthine phosphoribosyltransferase, EC 2.4.2.8
   5-Phospho-alpha-D-ribose 1-diphosphate + Xanthine → Diphosphate + Xanthosine 5'-phosphate  (cytosol)
   Genes: WP_041574657.1

16. Adenylate kinase, EC 2.7.4.3
   AMP + ATP ⇌ 2 ADP  (cytosol)
   Genes: WP_013882877.1

17. Adentylate kinase (GTP), EC 2.7.4.4
   AMP + GTP ⇌ ADP + GDP  (cytosol)
   Genes: WP_013882877.1

18. Adenylate cyclase, EC 4.6.1.1
   ATP → CAMP + Diphosphate  (cytosol)
   Genes: WP_013883736.1 or WP_013884510.1

19. 3',5'-cyclic-nucleotide phosphodiesterase, EC 3.1.4.53
   CAMP + H2O → AMP + H+  (cytosol)
   Genes: WP_013885020.1

20. ADPribose diphosphatase, EC 3.6.1.13
   ADPribose + H2O → AMP + 2 H+ + Alpha-D-Ribose 5-phosphate  (cytosol)
   Genes: WP_013882154.1 or WP_013883951.1 or WP_013884206.1 or WP_013884787.1 or WP_013885195.1

21. Ap4A synthetase, EC 2.7.7
   2 ATP + H+ → P1,P4-Bis(5'-adenosyl) tetraphosphate + Diphosphate  (cytosol)
   Genes: WP_013882421.1

22. Ap4A hydrolase, EC 3.6.1.41
   P1,P4-Bis(5'-adenosyl) tetraphosphate + H2O → 2 ADP + 2 H+  (cytosol)

23. ATP amine hydrolysis (spontaneous), EC 3.5.4.18
   ATP + H+ + H2O → ITP + Ammonium  (cytosol)
   Genes: none (spontaneous)

24. Adentylate kinase (ITP)
   AMP + ITP ⇌ ADP + IDP  (cytosol)
   Genes: WP_013882877.1

25. Nucleoside-triphosphatase (ITP), EC 3.6.1.5
   H2O + ITP → H+ + IDP + Phosphate  (cytosol)
   Genes: WP_013884366.1

26. Nucleoside triphosphate pyrophosphorylase (itp), EC 3.6.1.8
   H2O + ITP → H+ + IMP + Diphosphate  (cytosol)
   Genes: WP_013884248.1

27. Cytosine deaminase, EC 3.5.4.1
   Cytosine + H+ + H2O → Ammonium + Uracil  (cytosol)
   Genes: WP_013884916.1

28. Uracil phosphoribosyltransferase, EC 2.4.2.9
   5-Phospho-alpha-D-ribose 1-diphosphate + Uracil → Diphosphate + UMP  (cytosol)
   Genes: WP_013883811.1 or WP_013884917.1

29. 5'-nucleotidase (UMP), EC 3.1.3.5
   H2O + UMP → Phosphate + Uridine  (cytosol)
   Genes: WP_013884368.1

30. Uridine kinase  ATPUridine, EC 2.7.1.48
   ATP + Uridine → ADP + H+ + UMP  (cytosol)
   Genes: WP_013883966.1 or WP_013885155.1

31. UMP kinase, EC 2.7.4.4
   ATP + UMP ⇌ ADP + UDP  (cytosol)
   Genes: WP_013882413.1 or WP_013884114.1 or WP_041574156.1

32. Uridine kinase (GTP:Uridine), EC 2.7.1.48
   GTP + Uridine → GDP + H+ + UMP  (cytosol)
   Genes: WP_013883966.1 or WP_013885155.1

33. Cytidine deaminase, EC 3.5.4.5
   Cytidine + H+ + H2O → Ammonium + Uridine  (cytosol)
   Genes: WP_013884532.1

34. ATP:cytidine 5'-phosphotransferase, EC 2.7.1.48
   ATP + Cytidine → ADP + CMP + H+  (cytosol)
   Genes: WP_013883966.1 or WP_013885155.1

35. Cytidine kinase (GTP), EC 2.7.1.48
   Cytidine + GTP → CMP + GDP + H+  (cytosol)
   Genes: WP_013883966.1 or WP_013885155.1

36. Cytidylate kinase (CMP), EC 2.7.4.25
   ATP + CMP ⇌ ADP + CDP  (cytosol)
   Genes: WP_013882413.1 or WP_041574156.1

37. Nucleoside-diphosphate kinase (ATP:CDP), EC 2.7.4.6
   ATP + CDP ⇌ ADP + CTP  (cytosol)
   Genes: WP_013884139.1

38. Nucleoside-triphosphatase (CTP), EC 3.6.1.5
   CTP + H2O → CDP + H+ + Phosphate  (cytosol)
   Genes: WP_013884366.1

39. Ribonucleoside-diphosphate reductase (CDP), EC 1.17.4.1
   CDP + Reduced thioredoxin → DCDP + H2O + Oxidized thioredoxin  (cytosol)
   Genes: WP_013882298.1 or WP_013884245.1 or (WP_013884934.1 and WP_013884936.1)

40. Cytidylate kinase (dCMP), EC 2.7.4.25
   ATP + DCMP ⇌ ADP + DCDP  (cytosol)
   Genes: WP_041574156.1

41. Nucleoside-diphosphate kinase (ATP:dCDP), EC 2.7.4.6
   ATP + DCDP ⇌ ADP + DCTP  (cytosol)
   Genes: WP_013884139.1

42. DCTP deaminase, EC 3.5.4.13
   DCTP + H+ + H2O → DUTP + Ammonium  (cytosol)
   Genes: WP_041574232.1

43. DUTP diphosphatase, EC 3.6.1.23
   DUTP + H2O → DUMP + H+ + Diphosphate  (cytosol)
   Genes: WP_013883497.1

44. 5'-nucleotidase (dUMP), EC 3.1.3.89
   DUMP + H2O → Deoxyuridine + Phosphate  (cytosol)
   Genes: WP_013884368.1

45. Deoxyuridine kinase (ATP:Deoxyuridine), EC 2.7.1.21
   ATP + Deoxyuridine → ADP + DUMP + H+  (cytosol)
   Genes: WP_013883491.1

46. Thymidylate synthase, EC 2.1.1.45
   DUMP + 5,10-Methylenetetrahydrofolate → 7,8-Dihydrofolate + DTMP  (cytosol)
   Genes: WP_013884080.1 or WP_013884736.1

47. DTMP kinase, EC 2.7.4.9
   ATP + DTMP ⇌ ADP + DTDP  (cytosol)
   Genes: WP_013882360.1

48. Nucleoside-diphosphate kinase (ATP:dTDP), EC 2.7.4.6
   ATP + DTDP ⇌ ADP + DTTP  (cytosol)
   Genes: WP_013884139.1

49. Nucleoside triphosphate pyrophosphorylase (dttp), EC 3.6.1.19
   DTTP + H2O → DTMP + H+ + Diphosphate  (cytosol)
   Genes: WP_049785599.1

50. 5'-nucleotidase (dTMP), EC 3.1.3.89
   DTMP + H2O → Phosphate + Thymidine  (cytosol)
   Genes: WP_013884368.1

51. Thymidine kinase (ATP:thymidine), EC 2.7.1.21
   ATP + Thymidine → ADP + DTMP + H+  (cytosol)
   Genes: WP_013883491.1

52. Uridylate kinase (dUMP), EC 2.7.4.9
   ATP + DUMP ⇌ ADP + DUDP  (cytosol)
   Genes: WP_013882360.1

53. Nucleoside-diphosphate kinase (ATP:dUDP), EC 2.7.4.6
   ATP + DUDP ⇌ ADP + DUTP  (cytosol)
   Genes: WP_013884139.1

54. Nucleoside triphosphate pyrophosphorylase (dctp), EC 3.6.1.65
   DCTP + H2O → DCMP + H+ + Diphosphate  (cytosol)
   Genes: WP_013882154.1 or WP_013884206.1 or WP_049785599.1

55. Nucleoside triphosphate pyrophosphorylase (ctp), EC 3.6.1.8
   CTP + H2O → CMP + H+ + Diphosphate  (cytosol)
   Genes: WP_013882154.1 or WP_013884206.1 or WP_049785599.1

56. Ribonucleoside triphosphate reductase  CTP, EC 1.17.4.2
   CTP + Reduced thioredoxin → DCTP + H2O + Oxidized thioredoxin  (cytosol)
   Genes: WP_013884629.1

57. Deoxyadenosine deaminase, EC 3.5.4.4
   Deoxyadenosine + H+ + H2O → Deoxyinosine + Ammonium  (cytosol)
   Genes: WP_013882821.1

58. Diguanylate cyclase
   2 GTP → 2 Diphosphate + Cyclic diguanosine monophosphate  (cytosol)
   Genes: WP_013882196.1 or WP_013882478.1 or WP_013884318.1 or WP_013884409.1 or WP_013884667.1 or WP_013884827.1 or WP_013884863.1 or WP_013885088.1 or WP_013885202.1

59. GTP diphosphohydrolase, EC 3.6.1.5
   GTP + 2 H2O → GMP + 2 H+ + 2 Phosphate  (cytosol)
   Genes: WP_013883617.1

60. GTP amine hydrolysis (spontaneous)
   GTP + H+ + H2O → Ammonium + XTP  (cytosol)
   Genes: none (spontaneous)

61. Nucleoside triphosphate pyrophosphorylase (xtp), EC 3.6.1.66
   H2O + XTP → H+ + Diphosphate + Xanthosine 5'-phosphate  (cytosol)
   Genes: WP_013884248.1

62. Linear diguanylate phosphodiesterase
   H2O + 5-Phosphoguanylyl(3->5)guanosine → 2 GMP + H+  (cytosol)

63. Nucleoside-diphosphate kinase (ATP:GDP), EC 2.7.4.6
   ATP + GDP ⇌ ADP + GTP  (cytosol)
   Genes: WP_013884139.1

64. Nucleoside-diphosphate kinase (ATP:UDP), EC 2.7.4.6
   ATP + UDP ⇌ ADP + UTP  (cytosol)
   Genes: WP_013884139.1

65. Nucleoside triphosphate pyrophosphorylase (utp), EC 3.6.1.8
   H2O + UTP → H+ + Diphosphate + UMP  (cytosol)
   Genes: WP_049785599.1

66. Ribonucleoside triphosphate reductase  UTP, EC 1.17.4.2
   Reduced thioredoxin + UTP → DUTP + H2O + Oxidized thioredoxin  (cytosol)
   Genes: WP_013884629.1

67. Nicotinate-nucleotide adenylyltransferase, EC 2.7.7.18
   ATP + H+ + Nicotinate D-ribonucleotide ⇌ Deamino-NAD+ + Diphosphate  (cytosol)
   Genes: WP_041574122.1

68. 5'-nucleotidase (UMP), EC 3.1.3.5
   H2O + UMP → Phosphate + Uridine  (periplasm)
   Genes: WP_013883979.1

69. Nucleoside-triphosphatase (GTP), EC 3.6.5.6
   GTP + H2O → GDP + H+ + Phosphate  (cytosol)
   Genes: WP_013884366.1

70. Nucleoside triphosphate pyrophosphorylase (gtp), EC 3.6.1.8
   GTP + H2O → GMP + H+ + Diphosphate  (cytosol)
   Genes: WP_013885195.1 or WP_049785599.1 or WP_081465318.1

71. Nucleoside triphosphate pyrophosphorylase (atp), EC 3.6.1.8
   ATP + H2O → AMP + H+ + Diphosphate  (cytosol)
   Genes: WP_049785599.1

72. Nucleoside triphosphate tripolyhydrolase
   GTP + H2O → Guanosine + Inorganic triphosphate  (cytosol)
   Genes: WP_013883309.1

73. Ribonucleoside-diphosphate reductase (ADP), EC 1.17.4.1
   ADP + Reduced thioredoxin → DADP + H2O + Oxidized thioredoxin  (cytosol)
   Genes: WP_013882298.1 or WP_013884245.1

74. Deoxyadenylate kinase, EC 2.7.4.3
   ATP + DAMP ⇌ ADP + DADP  (cytosol)
   Genes: WP_013885194.1

75. Nucleoside-diphosphate kinase (ATP:dADP), EC 2.7.4.6
   ATP + DADP ⇌ ADP + DATP  (cytosol)
   Genes: WP_013884139.1

76. Nucleoside triphosphate pyrophosphorylase (datp), EC 3.6.1.19
   DATP + H2O → DAMP + H+ + Diphosphate  (cytosol)
   Genes: WP_013884787.1 or WP_049785599.1

77. Ribonucleoside-diphosphate reductase (GDP), EC 1.17.4.1
   GDP + Reduced thioredoxin → DGDP + H2O + Oxidized thioredoxin  (cytosol)
   Genes: WP_013882298.1 or WP_013884245.1 or (WP_013884934.1 and WP_013884936.1)

78. Deoxyguanylate kinase (dGMP:ATP), EC 2.7.4.8
   ATP + DGMP ⇌ ADP + DGDP  (cytosol)
   Genes: WP_013883803.1

79. Nucleoside-diphosphate kinase (ATP:dGDP), EC 2.7.4.6
   ATP + DGDP ⇌ ADP + DGTP  (cytosol)
   Genes: WP_013884139.1

80. Nucleoside triphosphate pyrophosphorylase (dgtp), EC 3.6.1.19
   DGTP + H2O → DGMP + H+ + Diphosphate  (cytosol)
   Genes: WP_013885195.1 or WP_049785599.1 or WP_081465318.1

81. Nucleoside triphosphate tripolyhydrolase, EC 3.1.5.1
   DGTP + H2O → Deoxyguanosine + Inorganic triphosphate  (cytosol)
   Genes: WP_013883309.1

82. Ribonucleoside-diphosphate reductase (UDP), EC 1.17.4.1
   Reduced thioredoxin + UDP → DUDP + H2O + Oxidized thioredoxin  (cytosol)
   Genes: WP_013882298.1 or WP_013884245.1

83. Ribonucleoside triphosphate reductase  ATP, EC 1.17.4.2
   ATP + Reduced thioredoxin → DATP + H2O + Oxidized thioredoxin  (cytosol)
   Genes: WP_013884629.1

84. Ribonucleoside triphosphate reductase  GTP, EC 1.17.4.2
   GTP + Reduced thioredoxin → DGTP + H2O + Oxidized thioredoxin  (cytosol)
   Genes: WP_013884629.1

Subsystem: Nucleotide Salvage Pathway